EMBL GEMs Legionella nautarum ATCC 49506: Purine and Pyrimidine Biosynthesis
Organism: Legionella nautarum ATCC 49506
23 reactions and 21 genes.
The model file names no subsystems; reactions are grouped by the subsystem or pathway that their identifiers have in BiGG, VMH, KEGG or MetaCyc, so a group may be only a fragment of its pathway.

- L-Aspartate + Carbamoyl phosphate => N-Carbamoyl-L-aspartate + H+ + Phosphate in the cytosol. Aspartate carbamoyltransferase (EC 2.1.3.2), encoded by WP_058505226.1.
- (S)-Dihydroorotate + H2O <=> N-Carbamoyl-L-aspartate + H+ in the cytosol. Dihydroorotase (EC 3.5.2.3), encoded by WP_058503646.1.
- ATP + L-Glutamine + H2O + UTP => ADP + CTP + L-Glutamate + 2 H+ + Phosphate in the cytosol. CTP synthase (glutamine) (EC 6.3.4.2), encoded by WP_058504098.1.
- (S)-Dihydroorotate + Ubiquinone-8 => Orotate + Ubiquinol-8 in the cytosol. Dihydoorotic acid dehydrogenase (quinone8), encoded by WP_058503554.1.
- Orotidine 5'-phosphate + Diphosphate <=> Orotate + 5-Phospho-alpha-D-ribose 1-diphosphate in the cytosol. Orotate phosphoribosyltransferase (EC 2.4.2.10), encoded by WP_058504787.1.
- L-Glutamine + H2O + 5-Phospho-alpha-D-ribose 1-diphosphate => L-Glutamate + Diphosphate + 5-Phospho-beta-D-ribosylamine in the cytosol. Glutamine phosphoribosyldiphosphate amidotransferase (EC 2.4.2.14), encoded by WP_058504995.1.
- ATP + Glycine + 5-Phospho-beta-D-ribosylamine <=> ADP + N1-(5-Phospho-D-ribosyl)glycinamide + H+ + Phosphate in the cytosol. Phosphoribosylglycinamide synthase (EC 6.3.4.13), encoded by WP_058504996.1.
- 10-Formyltetrahydrofolate + N1-(5-Phospho-D-ribosyl)glycinamide <=> N2-Formyl-N1-(5-phospho-D-ribosyl)glycinamide + H+ + 5,6,7,8-Tetrahydrofolate in the cytosol. Phosphoribosylglycinamide formyltransferase (EC 2.1.2.2), encoded by WP_058504997.1.
- ATP + N2-Formyl-N1-(5-phospho-D-ribosyl)glycinamide + L-Glutamine + H2O => ADP + 2-(Formamido)-N1-(5-phospho-D-ribosyl)acetamidine + L-Glutamate + H+ + Phosphate in the cytosol. Phosphoribosylformylglycinamidine synthase (EC 6.3.5.3), encoded by WP_058504991.1 or WP_058504993.1.
- ATP + 2-(Formamido)-N1-(5-phospho-D-ribosyl)acetamidine => ADP + 5-amino-1-(5-phospho-D-ribosyl)imidazole + 2 H+ + Phosphate in the cytosol. Phosphoribosylaminoimidazole synthase (EC 6.3.3.1), encoded by WP_058504992.1.
- 10-Formyltetrahydrofolate + 5-Amino-1-(5-Phospho-D-ribosyl)imidazole-4-carboxamide <=> 5-Formamido-1-(5-phospho-D-ribosyl)imidazole-4-carboxamide + 5,6,7,8-Tetrahydrofolate in the cytosol. Phosphoribosylaminoimidazolecarboxamide formyltransferase (EC 2.1.2.3), encoded by WP_058503496.1.
- H2O + IMP <=> 5-Formamido-1-(5-phospho-D-ribosyl)imidazole-4-carboxamide in the cytosol. IMP cyclohydrolase (EC 3.5.4.10), encoded by WP_058503496.1.
- (S)-Dihydroorotate + Menaquinone 8 => Menaquinol 8 + Orotate in the cytosol. Dihydroorotic acid (menaquinone-8), encoded by WP_058503554.1.
- (S)-Dihydroorotate + O2 => Hydrogen peroxide + Orotate in the cytosol. Dihydoorotic acid dehydrogenase  irreversible (EC 1.3.99.11), encoded by WP_058503554.1.
- H+ + Orotidine 5'-phosphate => CO2 + UMP in the cytosol. Orotidine-5'-phosphate decarboxylase (EC 4.1.1.23), encoded by WP_058504225.1.
- 5-amino-1-(5-phospho-D-ribosyl)imidazole-4-carboxylate + L-Aspartate + ATP => (S)-2-[5-Amino-1-(5-phospho-D-ribosyl)imidazole-4-carboxamido]succinate + ADP + H+ + Phosphate in the cytosol. Phosphoribosylaminoimidazolesuccinocarboxamide synthase (EC 6.3.2.6), encoded by WP_058504994.1.
- (S)-2-[5-Amino-1-(5-phospho-D-ribosyl)imidazole-4-carboxamido]succinate <=> 5-Amino-1-(5-Phospho-D-ribosyl)imidazole-4-carboxamide + Fumarate in the cytosol. Adenylosuccinate lyase (EC 4.3.2.2), encoded by WP_058503969.1.
- N6-(1,2-Dicarboxyethyl)-AMP <=> AMP + Fumarate in the cytosol. Adenylsuccinate lyase (EC 4.3.2.2), encoded by WP_058503969.1.
- L-Aspartate + GTP + IMP => N6-(1,2-Dicarboxyethyl)-AMP + GDP + 2 H+ + Phosphate in the cytosol. Adenylosuccinate synthase (EC 6.3.4.4), encoded by WP_058503469.1.
- GMP + 2 H+ + NADPH => IMP + NADP+ + Ammonium in the cytosol. GMP reductase (EC 1.7.1.7), encoded by WP_058505049.1.
- H2O + IMP + NAD+ => H+ + NADH + Xanthosine 5'-phosphate in the cytosol. IMP dehydrogenase (EC 1.1.1.205), encoded by WP_058503925.1 or WP_058504139.1 or WP_058505049.1.
- ATP + Ammonium + Xanthosine 5'-phosphate => AMP + GMP + 2 H+ + Diphosphate in the cytosol. GMP synthase (EC 6.3.5.2), encoded by WP_058504711.1.
- ATP + L-Glutamine + H2O + Xanthosine 5'-phosphate => AMP + L-Glutamate + GMP + 2 H+ + Diphosphate in the cytosol. GMP synthase (EC 6.3.5.2), encoded by WP_058504711.1 or WP_058504822.1.

Genes: WP_058503969.1, WP_058503469.1, WP_058503496.1, WP_058505226.1, WP_058504098.1, WP_058503554.1, WP_058503646.1, WP_058504997.1, WP_058504995.1, WP_058505049.1, WP_058504711.1, WP_058504822.1, WP_058503925.1, WP_058504139.1, WP_058504225.1, WP_058504787.1, WP_058504996.1, WP_058504992.1, WP_058504994.1, WP_058504991.1, WP_058504993.1